# Ubiquinone and other terpenoid-quinone biosynthesis - Yoonia vestfoldensis
KEGG pathway lvs00130
Organism: Yoonia vestfoldensis (Prokaryotes > Bacteria > Alphaproteobacteria > Yoonia)
Projected from a reference pathway through KEGG orthologs, so not all of it need apply to this organism.
Class: Metabolism > Metabolism of cofactors and vitamins

Ubiquinone (UQ), also called coenzyme Q, and plastoquinone (PQ) are electron carriers in oxidative phosphorylation and photosynthesis, respectively. The quinoid nucleus of ubiquinone is derived from the shikimate pathway; 4-hydroxybenzoate is directly formed from chorismate in bacteria, while it can be formed from either chorismate or tyrosine in yeast. The following biosynthesis of terpenoid moiety involves reactions of prenylation, decarboxylation, and three hydroxylations alternating with three methylations. The order of these reactions are somewhat different between bacteria and yeast. Phylloquinone (vitamin K1), menaquinone (vitamin K2), and tocopherol (vitamin E) are fat-soluble vitamins. Phylloquinone is a compound present in all photosynthetic plants serving as a cofactor for photosystem I-mediated electron transport. Menaquinone is an obligatory component of the electron-transfer pathway in bacteria.

## Ubiquinone biosynthesis, prokaryotes, chorismate (+ polyprenyl-PP) => ubiquinol (module M00117, partly present)
Step 1: Chorismate <=> 4-Hydroxybenzoate. Reaction R01302. No gene is listed for this step.
Step 2: 4-Hydroxybenzoate + all-trans-Polyprenyl diphosphate => 4-Hydroxy-3-polyprenylbenzoate. all-trans-Polyprenyl diphosphate + 4-Hydroxybenzoate <=> 4-Hydroxy-3-polyprenylbenzoate + Diphosphate (R05000, EC 2.5.1.39). Catalysed by 4-hydroxybenzoate polyprenyltransferase: ubiA (LOKVESSMR4R_02864).
Step 3: 4-Hydroxy-3-polyprenylbenzoate => 2-Polyprenylphenol. Reaction R04985. No gene is listed for this step.
Step 4: 2-Polyprenylphenol => 2-Polyprenyl-6-hydroxyphenol. Reaction R08768. No gene is listed for this step.
Step 5: 2-Polyprenyl-6-hydroxyphenol => 2-Polyprenyl-6-methoxyphenol. 2-Polyprenyl-6-hydroxyphenol + S-Adenosyl-L-methionine <=> 2-Polyprenyl-6-methoxyphenol + S-Adenosyl-L-homocysteine (R08769, EC 2.1.1.222). Catalysed by 2-polyprenyl-6-hydroxyphenyl methylase / 3-demethylubiquinone-9 3-methyltransferase: ubiG (LOKVESSMR4R_02997), ubiG (LOKVESSMR4R_03541).
Step 6: 2-Polyprenyl-6-methoxyphenol => 2-Methoxy-6-all-trans-polyprenyl-1,4-benzoquinol. 2-Polyprenyl-6-methoxyphenol + Oxygen <=> 2-Methoxy-6-all-trans-polyprenyl-1,4-benzoquinol + H2O (R12658, EC 1.14.13.-). Catalysed by 2-octaprenyl-6-methoxyphenol hydroxylase: ubiF (LOKVESSMR4R_00175), ubiI (LOKVESSMR4R_01044).
Step 7: 2-Methoxy-6-all-trans-polyprenyl-1,4-benzoquinol => 5-Methoxy-2-methyl-3-(all-trans-polyprenyl)benzene-1,4-diol. S-Adenosyl-L-methionine + 2-Methoxy-6-all-trans-polyprenyl-1,4-benzoquinol <=> S-Adenosyl-L-homocysteine + 5-Methoxy-2-methyl-3-(all-trans-polyprenyl)benzene-1,4-diol (R09737, EC 2.1.1.201). Catalysed by demethylmenaquinone methyltransferase / 2-methoxy-6-polyprenyl-1,4-benzoquinol methylase: ubiE (LOKVESSMR4R_03321).
Step 8: 5-Methoxy-2-methyl-3-(all-trans-polyprenyl)benzene-1,4-diol => 3-Demethylubiquinol. Reaction R12067. No gene is listed for this step.
Step 9: 3-Demethylubiquinol => Ubiquinol. S-Adenosyl-L-methionine + 3-Demethylubiquinol <=> S-Adenosyl-L-homocysteine + Ubiquinol (R12657, EC 2.1.1.64). Catalysed by 2-polyprenyl-6-hydroxyphenyl methylase / 3-demethylubiquinone-9 3-methyltransferase: ubiG.

## Further reactions
  Demethylmenaquinol => Menaquinol. Demethylmenaquinol + S-Adenosyl-L-methionine <=> Menaquinol + S-Adenosyl-L-homocysteine (R09736, EC 2.1.1.163). Catalysed by demethylmenaquinone methyltransferase / 2-methoxy-6-polyprenyl-1,4-benzoquinol methylase: ubiE.
  Phylloquinone => Phylloquinol. Phylloquinone + NADH + H+ <=> Phylloquinol + NAD+ (R03816, EC 1.6.5.2). Catalysed by NAD(P)H dehydrogenase (quinone): ywrO (LOKVESSMR4R_02867); NAD(P)H dehydrogenase (quinone): qorB (LOKVESSMR4R_01911).
  Menaquinone => Menaquinol. Menaquinone + H+ + NADH <=> Menaquinol + NAD+ (R02964, EC 1.6.5.2). Catalysed by NAD(P)H dehydrogenase (quinone): ywrO; NAD(P)H dehydrogenase (quinone): qorB.
  4-Hydroxybenzoyl-CoA => 4-Hydroxybenzoate. 4-Hydroxybenzoyl-CoA + H2O <=> 4-Hydroxybenzoate + CoA (R01301, EC 3.1.2.23). Catalysed by 4-hydroxybenzoyl-CoA thioesterase: LOKVESSMR4R_03933.
  2-Polyprenyl-6-methoxyphenol + Oxygen <=> 2-Polyprenyl-6-methoxy-1,4-benzoquinone + H2O (R08773, EC 1.14.13.-). Catalysed by 2-octaprenyl-6-methoxyphenol hydroxylase: ubiF, ubiI.
  2-Polyprenyl-6-methoxy-1,4-benzoquinone + S-Adenosyl-L-methionine <=> 2-Polyprenyl-3-methyl-6-methoxy-1,4-benzoquinone + S-Adenosyl-L-homocysteine (R08774). Catalysed by demethylmenaquinone methyltransferase / 2-methoxy-6-polyprenyl-1,4-benzoquinol methylase: ubiE.
